EMBL GEMs Prochlorococcus marinus str NATL2A: Pentose phosphate pathway
Organism: Prochlorococcus marinus str NATL2A
14 reactions and 9 genes.
The model file names no subsystems; reactions are grouped by the subsystem or pathway that their identifiers have in BiGG, VMH, KEGG or MetaCyc, so a group may be only a fragment of its pathway.

1. Glucose 6-phosphate dehydrogenase (G6PDH2r), EC 1.1.1.49
   D-Glucose 6-phosphate + NADP+ ⇌ 6-phospho-D-glucono-1,5-lactone + H+ + NADPH  (cytosol)
   Genes: WP_011294765.1

2. 6-phosphogluconolactonase (PGL), EC 3.1.1.31
   6-phospho-D-glucono-1,5-lactone + H2O → 6-Phospho-D-gluconate + H+  (cytosol)
   Genes: WP_011293711.1

3. 6-phosphogluconate dehydratase (EDD), EC 4.2.1.12
   6-Phospho-D-gluconate → 2-Dehydro-3-deoxy-D-gluconate 6-phosphate + H2O  (cytosol)

4. 2-dehydro-3-deoxy-phosphogluconate aldolase (EDA), EC 4.1.2.55
   2-Dehydro-3-deoxy-D-gluconate 6-phosphate → Glyceraldehyde 3-phosphate + Pyruvate  (cytosol)
   Genes: WP_011294227.1

5. Transaldolase (TALA), EC 2.2.1.2
   Glyceraldehyde 3-phosphate + Sedoheptulose 7-phosphate ⇌ D-Erythrose 4-phosphate + D-Fructose 6-phosphate  (cytosol)
   Genes: WP_011294483.1

6. Transketolase (TKT2), EC 2.2.1.1
   D-Erythrose 4-phosphate + D-Xylulose 5-phosphate ⇌ D-Fructose 6-phosphate + Glyceraldehyde 3-phosphate  (cytosol)
   Genes: WP_011295531.1

7. Transketolase (TKT1), EC 2.2.1.1
   Alpha-D-Ribose 5-phosphate + D-Xylulose 5-phosphate ⇌ Glyceraldehyde 3-phosphate + Sedoheptulose 7-phosphate  (cytosol)
   Genes: WP_011295531.1

8. Phosphofructokinase (s7p) (PFK_3), EC 2.7.1.11
   ATP + Sedoheptulose 7-phosphate → ADP + H+ + Sedoheptulose 1,7-bisphosphate  (cytosol)

9. Sedoheptulose-bisphosphatase (SBP), EC 3.1.3.37
   H2O + Sedoheptulose 1,7-bisphosphate → Phosphate + Sedoheptulose 7-phosphate  (cytosol)
   Genes: WP_011293707.1

10. Phosphogluconate dehydrogenase (GND), EC 1.1.1.44
   6-Phospho-D-gluconate + NADP+ → CO2 + NADPH + D-Ribulose 5-phosphate  (cytosol)
   Genes: WP_011293710.1

11. Ribulose 5-phosphate 3-epimerase (RPE), EC 5.1.3.1
   D-Ribulose 5-phosphate ⇌ D-Xylulose 5-phosphate  (cytosol)
   Genes: WP_011293706.1

12. Ribose-5-phosphate isomerase (RPI), EC 5.3.1.6
   Alpha-D-Ribose 5-phosphate ⇌ D-Ribulose 5-phosphate  (cytosol)
   Genes: WP_011295365.1

13. Glucose 6 phosphate isomerase (G6PI), EC 5.3.1.9
   D-Glucose 6-phosphate ⇌ Beta D glucose 6 phosphate  (cytosol)

14. Beta-D-Glucose-6-phosphate NADP+ 1-oxoreductase (G6PBDH), EC 1.1.1.49
   NADP+ + Beta D glucose 6 phosphate → 6-phospho-D-glucono-1,5-lactone + H+ + NADPH  (cytosol)
   Genes: WP_011294765.1